Organism: Oropetium thomaeum
Source: MapMan bin assignment (PLAZA 5.0)

Genes assigned to this bin (4):
Ot_Chr4_g01357, Ot_Chr4_g24581, Ot_Chr5_gn35980, Ot_Chr7_g04749

MapMan bin: Lipid metabolism > fatty acid biosynthesis > mitochondrial fatty acid synthase (mtFAS) system > acyl carrier protein (mtACP)
Identifier: 5.1.5.1
Parent bin: Lipid metabolism > fatty acid biosynthesis > mitochondrial fatty acid synthase (mtFAS) system
